NAD biosynthesis in Pukyongiella litopenaei SH-1

Genome GCF_003008555.2 (Alphaproteobacteria); 4 of 9 orthologous groups present.

- PncB, Nicotinate phosphoribosyltransferase (COG1488; EC 6.3.4.21): C6Y53_RS07765 (WP_106471913.1, 429 aa)
- NadD, Nicotinate mononucleotide adenylyltransferase (COG1057; EC 2.7.7.18): C6Y53_RS07845 (WP_106471927.1, 214 aa)
- NadE, NAD+ synthase (COG0171; EC 6.3.1.5): C6Y53_RS07925 (WP_106471942.1, 552 aa)
- PncC, Nicotinamide mononucleotide deamidase (COG1546; EC 3.5.1.42): C6Y53_RS18375 (WP_244615023.1, 141 aa)
Not found in this genome: NadB (COG0029), NadA (COG0379), NadC (COG0157), NadR (COG1056), NadR3 (COG3172)
